Organism: Paraburkholderia rhizosphaerae. Proteins placed by automatic annotation (unreviewed entries).

Sub-pathway: isopentenyl diphosphate from 1-deoxy-D-xylulose 5-phosphate
Step 1 of 6: 1-deoxy-D-xylulose-5-phosphate reductoisomerase (EC 1.1.1.267). Genes: dxr (BX592_12356, A0A4R8LIL5)
  2-C-methyl-D-erythritol 4-phosphate + NADP(+) = 1-deoxy-D-xylulose 5-phosphate + NADPH + H(+) [RHEA:13717]
Step 2 of 6: 2-C-methyl-D-erythritol 4-phosphate cytidylyltransferase (EC 2.7.7.60). Genes: ispD (BX592_104168, A0A4R8M0W1)
  2-C-methyl-D-erythritol 4-phosphate + CTP + H(+) = 4-CDP-2-C-methyl-D-erythritol + diphosphate [RHEA:13429]
Step 3 of 6: 4-(cytidine 5'-diphospho)-2-C-methyl-D-erythritol kinase (EC 2.7.1.148). Genes: ispE (BX592_103261, A0A4R8M1X5)
  4-CDP-2-C-methyl-D-erythritol + ATP = 4-CDP-2-C-methyl-D-erythritol 2-phosphate + ADP + H(+) [RHEA:18437]
Step 4 of 6: 2-C-methyl-D-erythritol 2,4-cyclodiphosphate synthase (EC 4.6.1.12). Genes: ispF (BX592_104167, A0A4R8M0K4)
  4-CDP-2-C-methyl-D-erythritol 2-phosphate = 2-C-methyl-D-erythritol 2,4-cyclic diphosphate + CMP [RHEA:23864]
Step 5 of 6: (E)-4-hydroxy-3-methylbut-2-enyl-diphosphate synthase (flavodoxin) (EC 1.17.7.3). Genes: ispG (BX592_11554, A0A4R8LKJ6)
  (2E)-4-hydroxy-3-methylbut-2-enyl diphosphate + oxidized [flavodoxin] + H2O + 2 H(+) = 2-C-methyl-D-erythritol 2,4-cyclic diphosphate + reduced [flavodoxin] [RHEA:43604]
Step 6 of 6: 4-hydroxy-3-methylbut-2-enyl diphosphate reductase (EC 1.17.7.4). Genes: ispH (BX592_101299, A0A4R8M3Z9), ispH (BX592_1403, A0A4V3HCI0)
  isopentenyl diphosphate + 2 oxidized [2Fe-2S]-[ferredoxin] + H2O = (2E)-4-hydroxy-3-methylbut-2-enyl diphosphate + 2 reduced [2Fe-2S]-[ferredoxin] + 2 H(+) [RHEA:24488]
  dimethylallyl diphosphate + 2 oxidized [2Fe-2S]-[ferredoxin] + H2O = (2E)-4-hydroxy-3-methylbut-2-enyl diphosphate + 2 reduced [2Fe-2S]-[ferredoxin] + 2 H(+) [RHEA:24825]

Pathway: isopentenyl diphosphate biosynthesis via DXP pathway (isoprenoid biosynthesis) in Paraburkholderia rhizosphaerae.
